Organism: Streptomyces parvus. Proteins placed by automatic annotation (unreviewed entries).

Other members. Genes: FY004_35730 (A0A5D4I3G5)

Pathway: acetoin degradation (ketone degradation) in Streptomyces parvus.
